A KEGG organism pathway
Organism: Diaphorobacter ruginosibacter (Prokaryotes > Bacteria > Betaproteobacteria > Diaphorobacter)
Derived from the reference map by orthology, which does not show that the pathway is active here.
Only part of this genome's gene assignments is listed here.

## Interactions and regulation (reference wiring, genes placed by orthology)
- Key: -> activation, -| inhibition, => induced expression, =| repressed expression, --- binding, -+- dissociation, ..> indirect effect, -/- lost interaction, ... state change.
- Nitrogen is linked to H9K76_22080 [ptsN] (relation type not given)

## Genes
- H9K76_22080: PTS sugar transporter subunit IIA [K02806; EC 2.7.1.-]
- ptsP (H9K76_00930): phosphoenolpyruvate-protein phosphotransferase (PTS system enzyme I) [K08483; EC 2.7.3.9]

The pathway described above: Phosphotransferase system (PTS) - Diaphorobacter ruginosibacter
KEGG pathway drg02060
Class: Environmental Information Processing > Membrane transport

The phosphoenolpyruvate (PEP)-dependent phosphotransferase system (PTS) is a major mechanism used by bacteria for uptake of carbohydrates, particularly hexoses, hexitols, and disaccharides, where the source of energy is from PEP. The PTS consists of two general components, enzyme I (EI) and histidine phosphocarrier protein (HPr), and of membrane-bound sugar specific permeases (enzymes II). Each enzyme II (EII) complex consists of one or two hydrophobic integral membrane domains (domains C and D) and two hydrophilic domains (domains A and B). EII complexes may exist as distinct proteins or as a single multidomain protein. The PTS catalyzes the uptake of carbohydrates and their conversion into their respective phosphoesters during transport. There are four successive phosphoryl transfers in the PTS. Initial autophosphorylation of EI, using PEP as a substrate, is followed by transfer of the phosphoryl group from EI to HPr. EIIA catalyzes the self-phosphoryl transfer from HPr after which the phosphoryl group is transferred to histidine or cysteine residues of EIIB. The sugar is transported through the membrane-bound EIIC and is phosphorylated by the appropriate sugar-specific EIIB.
